Steroid biosynthesis - Stegodyphus dumicola
KEGG pathway sdm00100
Organism: Stegodyphus dumicola (Eukaryotes > Animals > other Arthropods > Chelicerates)
Projected from a reference pathway through KEGG orthologs, so not all of it need apply to this organism.
Class: Metabolism > Lipid metabolism

Reactions:
* Delta7-Avenasterol => 5-Dehydroavenasterol. Delta7-Avenasterol + 2 Ferrocytochrome b5 + Oxygen + 2 H+ <=> 5-Dehydroavenasterol + 2 Ferricytochrome b5 + 2 H2O (R07486, EC 1.14.19.20). Catalysed by Delta7-sterol 5-desaturase: 118188707, 118187251.
* Episterol => 5-Dehydroepisterol. Episterol + 2 Ferrocytochrome b5 + Oxygen + 2 H+ <=> 5-Dehydroepisterol + 2 Ferricytochrome b5 + 2 H2O (R07491, EC 1.14.19.20). Catalysed by Delta7-sterol 5-desaturase: 118188707, 118187251.
* 4,4-Dimethyl-5alpha-cholesta-8,14,24-trien-3beta-ol => 14-Demethyllanosterol. 14-Demethyllanosterol + NADP+ <=> 4,4-Dimethyl-5alpha-cholesta-8,14,24-trien-3beta-ol + NADPH + H+ (R05639, EC 1.3.1.70). Catalysed by Delta14-sterol reductase (lamin-B receptor): LBR (118201880).
* Lathosterol => 7-Dehydrocholesterol. Lathosterol + 2 Ferrocytochrome b5 + Oxygen + 2 H+ <=> 7-Dehydrocholesterol + 2 Ferricytochrome b5 + 2 H2O (R07215, EC 1.14.19.20). Catalysed by Delta7-sterol 5-desaturase: 118188707, 118187251.
* Vitamin D3 => Calcidiol. Calcidiol + [Oxidized NADPH---hemoprotein reductase] + H2O <=> Vitamin D3 + [Reduced NADPH---hemoprotein reductase] + Oxygen (R03611, EC 1.14.14.24). Catalysed by vitamin D 25-hydroxylase: 118179738.
* Episterol => 5,7,24(28)-Ergostatrienol. Episterol + 2 Ferrocytochrome b5 + Oxygen + 2 H+ <=> 5,7,24(28)-Ergostatrienol + 2 Ferricytochrome b5 + 2 H2O (R07505). Catalysed by Delta7-sterol 5-desaturase: 118188707, 118187251.
* Cholesterol <=> Cholesterol ester. Acyl-CoA + Cholesterol <=> CoA + Cholesterol ester (R01461, EC 2.3.1.26). Catalysed by sterol O-acyltransferase: 118203916, 118197968.
* Cholesterol ester => Cholesterol. Cholesterol ester + H2O <=> Cholesterol + Fatty acid (R01462, EC 3.1.1.13). Catalysed by lysosomal acid lipase/cholesteryl ester hydrolase: LOC118186245 (118186245).
